# Ribosome - Bacillus cytotoxicus
KEGG pathway bcy03010
Organism: Bacillus cytotoxicus (Prokaryotes > Bacteria > Bacilli > Bacillus)
Derived from the reference map by orthology, which does not show that the pathway is active here.
Class: Genetic Information Processing > Translation

Genes:
- Bcer98_R0001: 16S ribosomal RNA [K01977]
- Bcer98_R0008: 16S ribosomal RNA [K01977]
- Bcer98_R0015: 16S ribosomal RNA [K01977]
- Bcer98_R0027: 16S ribosomal RNA [K01977]
- Bcer98_R0030: 16S ribosomal RNA [K01977]
- Bcer98_R0054: 16S ribosomal RNA [K01977]
- Bcer98_R0059: 16S ribosomal RNA [K01977]
- Bcer98_R0062: 16S ribosomal RNA [K01977]
- Bcer98_R0065: 16S ribosomal RNA [K01977]
- Bcer98_R0068: 16S ribosomal RNA [K01977]
- Bcer98_R0071: 16S ribosomal RNA [K01977]
- Bcer98_R0090: 16S ribosomal RNA [K01977]
- Bcer98_R0142: 16S ribosomal RNA [K01977]
- Bcer98_R0004: 23S ribosomal RNA [K01980]
- Bcer98_R0011: 23S ribosomal RNA [K01980]
- Bcer98_R0016: 23S ribosomal RNA [K01980]
- Bcer98_R0028: 23S ribosomal RNA [K01980]
- Bcer98_R0031: 23S ribosomal RNA [K01980]
- Bcer98_R0055: 23S ribosomal RNA [K01980]
- Bcer98_R0060: 23S ribosomal RNA [K01980]
- Bcer98_R0063: 23S ribosomal RNA [K01980]
- Bcer98_R0066: 23S ribosomal RNA [K01980]
- Bcer98_R0069: 23S ribosomal RNA [K01980]
- Bcer98_R0072: 23S ribosomal RNA [K01980]
- Bcer98_R0091: 23S ribosomal RNA [K01980]
- Bcer98_R0141: 23S ribosomal RNA [K01980]
- Bcer98_R0005: 5S ribosomal RNA [K01985]
- Bcer98_R0012: 5S ribosomal RNA [K01985]
- Bcer98_R0017: 5S ribosomal RNA [K01985]
- Bcer98_R0029: 5S ribosomal RNA [K01985]
- Bcer98_R0032: 5S ribosomal RNA [K01985]
- Bcer98_R0056: 5S ribosomal RNA [K01985]
- Bcer98_R0061: 5S ribosomal RNA [K01985]
- Bcer98_R0064: 5S ribosomal RNA [K01985]
- Bcer98_R0067: 5S ribosomal RNA [K01985]
- Bcer98_R0070: 5S ribosomal RNA [K01985]
- Bcer98_R0073: 5S ribosomal RNA [K01985]
- Bcer98_R0092: 5S ribosomal RNA [K01985]
- Bcer98_R0140: 5S ribosomal RNA [K01985]
- Bcer98_1221: RNA binding S1 domain protein [K02945]
- Bcer98_2479: ribosomal protein S2 [K02967]
- Bcer98_0110: ribosomal protein S3 [K02982]
- Bcer98_3327: ribosomal protein S4 [K02986]
- Bcer98_0121: ribosomal protein S5 [K02988]
- Bcer98_4014: ribosomal protein S6 [K02990]
- Bcer98_0100: ribosomal protein S7 [K02992]
- Bcer98_0118: ribosomal protein S8 [K02994]
- Bcer98_0138: ribosomal protein S9 [K02996]
- Bcer98_0103: ribosomal protein S10 [K02946]
- Bcer98_0130: ribosomal protein S11 [K02948]
- Bcer98_0099: ribosomal protein S12 [K02950]
- Bcer98_0129: ribosomal protein S13 [K02952]
- Bcer98_0117: ribosomal protein S14 [K02954]
- Bcer98_2460: ribosomal protein S15 [K02956]
- Bcer98_2496: ribosomal protein S16 [K02959]
- Bcer98_0113: ribosomal protein S17 [K02961]
- Bcer98_4012: ribosomal protein S18 [K02963]
- Bcer98_0108: ribosomal protein S19 [K02965]
- Bcer98_3049: ribosomal protein S20 [K02968]
- Bcer98_3035: ribosomal protein S21 [K02970]
- Bcer98_0092: ribosomal protein L1 [K02863]
- Bcer98_0107: ribosomal protein L2 [K02886]
- Bcer98_0104: ribosomal protein L3 [K02906]
- Bcer98_0105: ribosomal protein L4/L1e [K02926]
- Bcer98_0116: ribosomal protein L5 [K02931]
- Bcer98_0119: ribosomal protein L6 [K02933]
- Bcer98_0098: ribosomal protein L7Ae/L30e/S12e/Gadd45 [K07590]
- Bcer98_4009: ribosomal protein L9 [K02939]
- Bcer98_0093: ribosomal protein L10 [K02864]
- Bcer98_0091: ribosomal protein L11 [K02867]
- Bcer98_0094: ribosomal protein L7/L12 [K02935]
- Bcer98_0137: ribosomal protein L13 [K02871]
- Bcer98_0114: ribosomal protein L14 [K02874]
- Bcer98_0123: ribosomal protein L15 [K02876]
- Bcer98_0111: ribosomal protein L16 [K02878]
- Bcer98_0132: ribosomal protein L17 [K02879]
- Bcer98_0120: ribosomal protein L18 [K02881]
- Bcer98_2492: ribosomal protein L19 [K02884]
- Bcer98_3259: ribosomal protein L20 [K02887]
- Bcer98_3159: ribosomal protein L21 [K02888]
- Bcer98_0109: ribosomal protein L22 [K02890]
- Bcer98_0106: Ribosomal protein L25/L23 [K02892]
- Bcer98_0115: ribosomal protein L24 [K02895]
- Bcer98_3157: ribosomal protein L27 [K02899]
- Bcer98_2510: ribosomal protein L28 [K02902]
- Bcer98_0112: ribosomal protein L29 [K02904]
- Bcer98_0122: ribosomal protein L30 [K02907]
- Bcer98_3852: ribosomal protein L31 [K02909]
- Bcer98_2573: ribosomal protein L32 [K02911]
- Bcer98_2994: ribosomal protein L33 [K02913]
- Bcer98_3067: ribosomal protein L33 [K02913]
- Bcer98_4028: ribosomal protein L34 [K02914]
- Bcer98_3260: ribosomal protein L35 [K02916]
- Bcer98_0128: ribosomal protein L36 [K02919]
